Organism: Linum usitatissimum
Source: PlantRegMap

Targets with a motif in a conserved element (28):
Lus10000316.g, Lus10001470.g, Lus10002128.g, Lus10002129.g, Lus10004198.g, Lus10004199.g, Lus10007760.g, Lus10008857.g, Lus10012821.g, Lus10013932.g, Lus10014125.g, Lus10015488.g, Lus10017029.g, Lus10018052.g, Lus10018698.g, Lus10019784.g, Lus10021228.g, Lus10023632.g, Lus10025657.g, Lus10025708.g, Lus10029402.g, Lus10029403.g, Lus10030301.g, Lus10031540.g, Lus10036667.g,
Lus10039253.g, Lus10039907.g, Lus10042213.g

Regulon: Lus10030452.g targets
